Organism: Thermocatellispora tengchongensis. Proteins placed by automatic annotation (unreviewed entries).

Sub-pathway: protein N(6)-(lipoyl)lysine from octanoyl-[acyl-carrier-protein]
Step 1 of 2: lipoyl(octanoyl) transferase (EC 2.3.1.181). Genes: lipB (HNP84_009801, A0A840PMA4), lipB (HNP84_009854, A0A840PMB5)
  octanoyl-[ACP] + L-lysyl-[protein] = N(6)-octanoyl-L-lysyl-[protein] + holo-[ACP] + H(+) [RHEA:17665]
Step 2 of 2: lipoyl synthase (EC 2.8.1.8). Genes: lipA (HNP84_009800, A0A840PVX1)
  [[Fe-S] cluster scaffold protein carrying a second [4Fe-4S](2+) cluster] + N(6)-octanoyl-L-lysyl-[protein] + 2 oxidized [2Fe-2S]-[ferredoxin] + 2 S-adenosyl-L-methionine + 4 H(+) = [[Fe-S] cluster scaffold protein] + N(6)-[(R)-dihydrolipoyl]-L-lysyl-[protein] + 4 Fe(3+) + 2 hydrogen sulfide + 2 5'-deoxyadenosine + 2 L-methionine + 2 reduced [2Fe-2S]-[ferredoxin] [RHEA:16585]

Pathway: protein lipoylation via endogenous pathway (protein modification) in Thermocatellispora tengchongensis.
